Organism: Catharanthus roseus
Source: CroseusCyc enzyme list, placed on PMN pathways by enzyme name (computationally predicted pathway/genome database)

Reaction steps:
1. ammonium + L-glutamate + ATP => H+ + L-glutamine + ADP + phosphate (EC 6.3.1.2)
   enzyme: glutamine synthetase, encoded by CRO_135686, CRO_110243, CRO_113228, CRO_106191
2. 2-oxoglutarate + L-glutamine + 2 reduced ferredoxin [iron-sulfur] cluster + 2 H+ => 2 L-glutamate + 2 oxidized ferredoxin [iron-sulfur] cluster (EC 1.4.7.1)
   enzyme: glutamate dehydrogenase (ferredoxin), encoded by CRO_100999
3. L-glutamine + 2-oxoglutarate + NADH + H+ => 2 L-glutamate + NAD+ (EC 1.4.1.14)
   enzyme: glutamate synthase, encoded by CRO_101511

Genes (6): CRO_135686, CRO_110243, CRO_113228, CRO_106191, CRO_100999, CRO_101511

This is the pathway superpathway of ammonia assimilation (plants)

Identifier: PWY-3282
Synonyms: GS/GOGAT pathway
Pathway class: Ammonia Assimilation
Sub-pathways: ammonia assimilation cycle II; ammonia assimilation cycle I
Evidence in the reference record: curator inference

Summary (from the reference record of this pathway):
The primary nitrogen assimilation routes in photosynthetic eukaryotes and prokaryotes are nitrogen fixation, nitrate assimilation, and ammonia assimilation. Ammonia is liberated by photorespiration, protein and amino acid metabolism, and the breakdown of nitrogen transport compounds. The rate of ammonia generation during photorespiration is about 10 times the rate of nitrate assimilation. The ammonia released from photorespiration is immediately re-assimilated via the ammonia assimilation cycle. The net result of this cycle is the conversion of one molecule of ammonia to one molecule of glutamate at the expense of one ATP molecule. The pathway includes two steps catalyzed by glutamine synthetase (GS) and glutamate synthase (also known as glutamine oxoglutarate aminotansferase or GOGAT), and thus is often referred to as the GS/GOGAT pathway. Two types of GOGAT are known in photosynthetic organisms - NADH-dependent, and ferredoxin-dependent. NADH-GOGAT is found in the nucleus of vascular plants, fungi, and diatoms. The ferredoxin-dependent enzyme is only found in Cyanobacteria and photosynthetic eukaryotes. Plants possess both enzymes. An NADPH-dependent version of GOGAT is found in non-photosynthetic bacteria and archaea (see ammonia assimilation cycle III).
